EMBL GEMs Gemmobacter nectariphilus DSM 15620: Glycerolipid metabolism
Organism: Gemmobacter nectariphilus DSM 15620
3 reactions and 5 genes.
The model file names no subsystems; reactions are grouped by the subsystem or pathway that their identifiers have in BiGG, VMH, KEGG or MetaCyc, so a group may be only a fragment of its pathway.

reaction | equation | compartment | EC | gene rule | PMID
Alcohol dehydrogenase  glycerol  NADP | D-Glyceraldehyde + H+ + NADPH -> Glycerol + NADP+ | cytosol | 1.1.1.72 | WP_028030201.1 | -
Dihydroxyacetone kinase | ATP + Dihydroxyacetone -> ADP + Dihydroxyacetone phosphate + H+ | cytosol | 2.7.1.29 | WP_028029355.1 | -
D-Glyceraldehyde dehydrogenase | D-Glyceraldehyde + H2O + NAD+ -> (R)-Glycerate + 2 H+ + NADH | cytosol | 1.2.1.3 | WP_028029127.1 or WP_028031438.1 or WP_051294526.1 | -